A KEGG organism pathway
Organism: Ponticoccus alexandrii (Prokaryotes > Bacteria > Alphaproteobacteria > Ponticoccus)
The steps and any description are KEGG's general ones. This genome's genes are matched to them by orthology.

## Interactions and regulation (reference wiring, genes placed by orthology)
  GQA70_11790 [cheA] activates GQA70_11785 [cheY]/GQA70_11805 [cheY] and GQA70_11815 [cheB]/GQA70_02120 [cheBR]/GQA70_07545 [cheBR] by phosphorylation.
  GQA70_11815 [cheB]/GQA70_02120 [cheBR]/GQA70_07545 [cheBR] activates and inhibits GQA70_02810 [mcp] group (GQA70_02810 [mcp], GQA70_02650 [mcp], GQA70_03825 [mcp], GQA70_07295 [mcp], GQA70_07360 [mcp], GQA70_07875 [mcp], GQA70_09335 [mcp]) by demethylation.
  GQA70_02810 [mcp] group activates the complex of GQA70_11795 [cheW] + GQA70_11790 [cheA].
  GQA70_11785 [cheY]/GQA70_11805 [cheY] acts indirectly on the complex of GQA70_00230 [fliN] + GQA70_13805 [fliM] + GQA70_12540 [fliG].
  The complex of GQA70_00230 [fliN] + GQA70_13805 [fliM] + GQA70_12540 [fliG] acts indirectly on the complex of motA + GQA70_19455 [motB].
  GQA70_11820 [cheD] activates GQA70_02810 [mcp] group.
  GQA70_11800 [cheR]/GQA70_02120 [cheBR]/GQA70_07545 [cheBR] activates and inhibits GQA70_02810 [mcp] group by methylation.
  GQA70_00230 [fliN] inhibits GQA70_11785 [cheY]/GQA70_11805 [cheY] by dephosphorylation.
  D-Ribose activates GQA70_22330 [rbsB] group (GQA70_22330 [rbsB], GQA70_22865 [rbsB], GQA70_11575 [rbsB], GQA70_14425 [rbsB]).

## Genes
  GQA70_02810: HAMP domain-containing protein [K03406]
  GQA70_02650: globin-coupled sensor protein [K03406]
  GQA70_03825: HAMP domain-containing protein [K03406]
  GQA70_07295: methyl-accepting chemotaxis protein [K03406]
  GQA70_07360: HAMP domain-containing protein [K03406]
  GQA70_07875: PAS domain S-box protein [K03406]
  GQA70_09335: methyl-accepting chemotaxis protein [K03406]
  GQA70_22330: substrate-binding domain-containing protein [K10439]
  GQA70_22865: substrate-binding domain-containing protein [K10439]
  GQA70_11575: substrate-binding domain-containing protein [K10439]
  GQA70_14425: substrate-binding domain-containing protein [K10439]
  GQA70_11790: chemotaxis protein CheA [K03407; EC 2.7.13.3]
  GQA70_11795: chemotaxis protein CheW [K03408]
  GQA70_11785: response regulator [K03413]
  GQA70_11805: response regulator [K03413]
  GQA70_11815: chemotaxis protein CheB [K03412; EC 3.1.1.61, 3.5.1.44]
  GQA70_02120: chemotaxis protein CheR [K13924; EC 2.1.1.80, 3.1.1.61]
  GQA70_07545: histidine kinase [K13924; EC 2.1.1.80, 3.1.1.61]
  GQA70_11820: chemotaxis protein CheD [K03411; EC 3.5.1.44]
  GQA70_11800: chemotaxis protein [K00575; EC 2.1.1.80]
  GQA70_12540: flagellar motor switch protein FliG [K02410]
  GQA70_13805: flagellar motor switch protein FliM [K02416]
  GQA70_00230: hypothetical protein [K02417]
  motA (GQA70_19480): flagellar motor stator protein MotA [K02556]
  GQA70_19455: chemotaxis protein MotB [K02557]

This pathway is Bacterial chemotaxis - Ponticoccus alexandrii.
KEGG pathway palx02030
Class: Cellular Processes > Cell motility
